Organism: Mucilaginibacter gossypiicola. Proteins placed by automatic annotation (unreviewed entries).

Member: 3-hydroxyacyl-CoA dehydrogenase (EC 1.1.1.35). Genes: SAMN05192574_107243 (A0A1H8P612)
  a (3S)-3-hydroxyacyl-CoA + NAD(+) = a 3-oxoacyl-CoA + NADH + H(+) [RHEA:22432]

Pathway: fatty acid beta-oxidation (lipid metabolism) in Mucilaginibacter gossypiicola.
